Organism: Citrus clementina. PlantSEED functional roles with their genes and reactions; genes were assigned by protein similarity to curated Arabidopsis enzymes.

Acetyl-CoA acetyltransferase (EC 2.3.1.9)
  genes: Ciclev10004931m, Ciclev10020068m, Ciclev10015403m, Ciclev10015452m
  2 Acetyl-CoA <=> CoA + Acetoacetyl-CoA
Hydroxymethylglutaryl-CoA synthase (EC 2.3.3.10)
  genes: Ciclev10005099m, Ciclev10020042m
  H2O + Acetyl-CoA + Acetoacetyl-CoA => CoA + H+ + HMG-CoA
Hydroxymethylglutaryl-CoA reductase (EC 1.1.1.34)
  genes: Ciclev10000761m, Ciclev10028082m
  2 NADP + CoA + Mevalonic acid <=> 2 NADPH + 2 H+ + HMG-CoA
Mevalonate kinase (EC 2.7.1.36)
  genes: Ciclev10001383m
  ATP + Mevalonic acid <=> ADP + H+ + 5-phosphomevalonate
Phosphomevalonate kinase (EC 2.7.4.2)
  genes: Ciclev10000923m
  ATP + H+ + 5-phosphomevalonate <=> ADP + 5-diphosphomevalonate
Diphosphomevalonate decarboxylase (EC 4.1.1.33)
  genes: Ciclev10015368m
  ATP + 5-diphosphomevalonate => ADP + Phosphate + CO2 + H+ + Isopentenyldiphosphate
Isopentenyl-diphosphate delta-isomerase (EC 5.3.3.2)
  genes: Ciclev10012312m
  Isopentenyldiphosphate <=> DMAPP

PlantSEED subsystem: Isoprenoid biosynthesis, mevalonate branch.
Class: Cofactors
MetaCyc pathways covered: mevalonate pathway I